MapMan bin: RNA biosynthesis > RNA polymerase II-dependent transcription > transcription termination > R-loop removal > type-1A topoisomerase (TOP3b)
Species: Phyllostachys edulis
Database: MapMan bin assignment (PLAZA 5.0)
Identifier: 15.3.6.2.3
Parent bin: RNA biosynthesis > RNA polymerase II-dependent transcription > transcription termination > R-loop removal

Genes assigned to this bin (1):
- PH02Gene12656
